A KEGG organism pathway
Organism: Azospira oryzae (Prokaryotes > Bacteria > Betaproteobacteria > Azospira)
Projected from a reference pathway through KEGG orthologs, so not all of it need apply to this organism.

Reactions
  Benzoyl phosphate => Benzoate. Benzoyl phosphate + H2O <=> Benzoate + Orthophosphate (R01421, EC 3.6.1.7). Catalysed by acylphosphatase: Dsui_1251.
  Phenol => 4-Hydroxybenzoate. 4-Hydroxybenzoate <=> Phenol + CO2 (R01238, EC 4.1.1.61). Catalysed by flavin prenyltransferase: Dsui_0993.
  Crotonoyl-CoA => (S)-3-Hydroxybutanoyl-CoA. (S)-3-Hydroxybutanoyl-CoA <=> Crotonoyl-CoA + H2O (R03026, EC 4.2.1.17). Catalysed by enoyl-CoA hydratase: Dsui_1378.

Name of this pathway: Aminobenzoate degradation - Azospira oryzae
KEGG pathway dsu00627
Class: Metabolism > Xenobiotics biodegradation and metabolism
